# Cell wall organisation > cellulose

Organism: Petunia axillaris
Source: MapMan bin assignment (PLAZA 5.0)

Cell wall organisation > cellulose > cellulose synthase complex (CSC) (35):
Peaxi162Scf00006g02613, Peaxi162Scf00006g02614, Peaxi162Scf00017g02913, Peaxi162Scf00025g00276, Peaxi162Scf00033g00086, Peaxi162Scf00038g02541, Peaxi162Scf00041g00017, Peaxi162Scf00051g01415, Peaxi162Scf00071g00031, Peaxi162Scf00073g01124, Peaxi162Scf00074g00425, Peaxi162Scf00079g02433, Peaxi162Scf00082g00018, Peaxi162Scf00102g01857, Peaxi162Scf00121g00417, Peaxi162Scf00129g01126, Peaxi162Scf00130g00016, Peaxi162Scf00194g00726, Peaxi162Scf00204g00079, Peaxi162Scf00263g00033, Peaxi162Scf00310g00616, Peaxi162Scf00371g00318, Peaxi162Scf00401g00329, Peaxi162Scf00415g00078, Peaxi162Scf00442g00524,
Peaxi162Scf00450g00216, Peaxi162Scf00503g00112, Peaxi162Scf00694g00117, Peaxi162Scf00800g00017, Peaxi162Scf00885g00318, Peaxi162Scf00917g00512, Peaxi162Scf00953g00116, Peaxi162Scf01113g00011, Peaxi162Scf01294g00032, Peaxi162Scf29894g00004

Cell wall organisation > cellulose > cellulose-hemicellulose network assembly (20):
Peaxi162Scf00201g00415 Peaxi162Scf00201g00425 Peaxi162Scf00011g00741 Peaxi162Scf00365g00937 Peaxi162Scf00002g03611 Peaxi162Scf00262g00012 Peaxi162Scf00407g00039 Peaxi162Scf00166g00335 Peaxi162Scf00065g00041 Peaxi162Scf00166g00328 Peaxi162Scf00323g00719 Peaxi162Scf01524g00007 Peaxi162Scf00365g00913 Peaxi162Scf00481g00611 Peaxi162Scf00450g00875 Peaxi162Scf00286g10022 Peaxi162Scf00001g03114 Peaxi162Scf00071g00940 Peaxi162Scf00362g01040 Peaxi162Scf00087g00130

Cell wall organisation > cellulose > cellulose modification (7):
Peaxi162Scf00001g00371, Peaxi162Scf00074g00926, Peaxi162Scf00078g00825, Peaxi162Scf00117g01132, Peaxi162Scf00140g01336, Peaxi162Scf00310g00710, Peaxi162Scf00363g00412

Identifier: 21.1
Parent bin: Cell wall organisation
Child terms with annotated genes: Cell wall organisation > cellulose > cellulose synthase complex (CSC) (35); Cell wall organisation > cellulose > cellulose-hemicellulose network assembly (20); Cell wall organisation > cellulose > cellulose modification (7)
